Organism: Cicer arietinum ICC4958
Source: Carietinum_icc4958Cyc enzyme list, placed on PMN pathways by enzyme name (computationally predicted pathway/genome database)

Reaction steps:
1. H+ + H2O + cytidine => uridine + ammonium (EC 3.5.4.5)
   enzyme: cytidine deaminase, encoded by Ca_15677, Ca_23128
2. uridine + H2O => D-ribofuranose + uracil (EC 3.2.2.3)
   enzyme: uridine nucleosidase, encoded by Ca_25593, Ca_07838, Ca_28409
3. 5-phospho-α-D-ribose 1-diphosphate + uracil => diphosphate + UMP (EC 2.4.2.9)
   enzyme: uracil phosphoribosyltransferase, encoded by Ca_01817, Ca_27197, Ca_03155, Ca_21243, Ca_04676, Ca_30202, Ca_18516, Ca_12643
4. uridine + ATP => H+ + UMP + ADP (EC 2.7.1.48)
   enzyme: uridine kinase, encoded by Ca_19969, Ca_01817, Ca_27197, Ca_03155, Ca_16893, Ca_28897, Ca_04271, Ca_21243, Ca_04676, Ca_21454, Ca_30154, Ca_30202, Ca_05044, Ca_05045, Ca_12643
   follows step 1
5. cytidine + ATP => CMP + ADP + H+ (EC 2.7.1.48, 2.7.1.213)
   no enzyme is linked to this step in the database
6. ATP + UMP => ADP + UDP (EC 2.7.4.22, 2.7.4.14)
   enzyme: UMP kinase, encoded by Ca_24186, Ca_20127, Ca_15802, Ca_11767
7. ATP + UDP => ADP + UTP (EC 2.7.4.6)
   no enzyme is linked to this step in the database
8. ATP + UTP + L-glutamine + H2O => 2 H+ + ADP + phosphate + CTP + L-glutamate (EC 6.3.4.2)
   enzyme: CTP synthetase, encoded by Ca_19727, Ca_20408, Ca_09845, Ca_18610
9. ATP + CMP <=> ADP + CDP (EC 2.7.4.14, 2.7.4.25)
   enzyme: CMP kinase, encoded by Ca_24186, Ca_20127
10. ATP + CDP => ADP + CTP (EC 2.7.4.6)
   no enzyme is linked to this step in the database

Genes (29): Ca_15677, Ca_23128, Ca_25593, Ca_07838, Ca_28409, Ca_01817, Ca_27197, Ca_03155, Ca_21243, Ca_04676, Ca_30202, Ca_18516, Ca_12643, Ca_19969, Ca_16893, Ca_28897, Ca_04271, Ca_21454, Ca_30154, Ca_05044, Ca_05045, Ca_24186, Ca_20127, Ca_15802, Ca_11767, Ca_19727, Ca_20408, Ca_09845, Ca_18610

Pathway name: superpathway of pyrimidine ribonucleosides salvage

Identifier: PWY-7196
Pathway class: Pyrimidine Nucleotide Salvage
Sub-pathways: CMP phosphorylation; UTP and CTP de novo biosynthesis; pyrimidine nucleobases salvage I; pyrimidine ribonucleosides salvage I; pyrimidine ribonucleosides salvage II
Linked pathways: cytidine -> transport
Evidence in the reference record: computational

Summary (from the reference record of this pathway):
General Background The essential ribonucleoside triphosphates (UTP and CTP) can be synthesized either de novo (see superpathway of pyrimidine ribonucleotides de novo biosynthesis) or by utilizing free pyrimidine bases (uracil and cytosine) or their nucleosides (uridine and cytidine) by importing them from the environment. Both free bases and nucleosides can be imported into the cell by specialized transporters [PMID 8982282, 22616996, 22857534]. On the other hand, nucleotides (which are phosphorylated) can not be imported due to their negative charge, and thus can not be salvaged from the environment. Salvage is very important for many types of organisms and cells. Studies with the plant Arabidopsis thaliana showed that uracil salvage is necessary for early development [PMID 19563437] and that uridine salvage plays a crucial role in photoassimilate allocation and partioning [PMID 21828290]. The inability to salvage uracil caused a light-dependent dramatic pale-green to albino phenotype, dwarfism and the inability to produce viable progeny in loss-of-function mutants [PMID 19563437]. In mammals it is generally accepted that only the liver and kidney maintain de novo pyrimidine and purine synthesis, and supply other tissues and organs, including the brain, with pyrimidine nucleosides (mainly uridine) and purine nucleosides and bases for nucleotide synthesis [PMID 11782482, 15772079, 16769123]. Any of the pyrimidine bases and pyrimidine nucleosides can in theory serve as a total source of pyrimidine for ribonucleoside triphosphates biosynthesis (and subsequently for deoxyribonucleoside triphosphates synthesis). It is well documented that yeast prefer to salvage nucleobases, while animals prefer the salvage of nucleosides. About This Pathway This superpathway combines multiple routes in which some organisms (including bacteria, yeast and plants) can salvage the pyrimidine ribonucleosides cytidine and uridine and convert them to the ribonucleotide UMP, which can serve as a precursor for the synthesis of all other pyrimidine nucleotides. Since most of the salvage enzymes have higher activity with uridine, most of the available cytidine is coverted to uridine by cytidine deaminase, EC 3.5.4.5, cytidine deaminase. Uridine is then converted to UMP in one of two routes. In the first route, this transformation is achieved in a single step by the enzyme uridine kinase (EC 2.7.1.48). In most organisms this enzyme is also active with cytidine, and thus can form CMP as well (although this has not been shown yet for the plant enzymes). In the second route, uridine is first hydrolyzed to the nucleobase uracil by uridine nucleosidase (EC 3.2.2.3), and the nucleobase is phosphoribosylated to UMP by the enzyme uracil phosphoribosyltransferase (EC 2.4.2.9). Mammals have not been included in this superpathway, since they do not have the enzyme uridine nucleosidase and thus can not convert uridine to uracil. They do utilize a nucleoside kinase-based pathway (see pyrimidine nucleobases salvage I).
